Lipoprotein biosynthesis (signal peptide cleavage) in Pseudochrobactrum asaccharolyticum

Class: Protein modification. Proteins placed by automatic annotation (unreviewed entries).

Other members. Genes: lspA (DFR47_102356, A0A366E5A4)
